One subsystem of EMBL GEMs Bordetella trematum H044680328, a genome-scale metabolic model of Bordetella trematum H044680328: 3 reactions and 3 genes.
The model file names no subsystems; reactions are grouped by the subsystem or pathway that their identifiers have in BiGG, VMH, KEGG or MetaCyc, so a group may be only a fragment of its pathway.

reaction | equation | compartment | EC | gene rule | PMID
HSDx | L-Homoserine + NAD+ ⇌ L-Aspartate 4-semialdehyde + H+ + NADH | cytosol | 1.1.1.3 | DY259_RS08345 [WP_025514521_1] | -
L-allo-Threonine Aldolase | L-Allo-threonine → Acetaldehyde + Glycine | cytosol | 4.1.2.5 | glyA [WP_025517283_1] or ltaE [WP_025517856_1] | -
Threonine aldolase | L-Threonine → Acetaldehyde + Glycine | cytosol | 4.1.2.5 | glyA [WP_025517283_1] or ltaE [WP_025517856_1] | -

Subsystem: Glycine, serine, alanine, and threonine metabolism